GMP biosynthesis in Caballeronia insecticola

Class: Purine metabolism. Proteins placed by automatic annotation (unreviewed entries).

Sub-pathway: GMP from XMP (L-Gln route)
Step 1 of 1: GMP synthase (glutamine-hydrolyzing) (EC 6.3.5.2). Genes: guaA (BRPE64_ACDS12160, R4WPZ8)
  XMP + L-glutamine + ATP + H2O = GMP + L-glutamate + AMP + diphosphate + 2 H(+) [RHEA:11680]
